EMBL GEMs Jeotgalibacillus malaysiensis D5: Carbohydrates and related molecules
Organism: Jeotgalibacillus malaysiensis D5
8 reactions and 7 genes.
The model file names no subsystems; reactions are grouped by the subsystem or pathway that their identifiers have in BiGG, VMH, KEGG or MetaCyc, so a group may be only a fragment of its pathway.

- H2O + NAD+ + Aminoacetaldehyde => Glycine + H+ + NADH in the cytosol. Aldehyde dehydrogenase  aminoacetaldehyde  NAD, no gene assigned.
- H2O + NAD+ + Hexanal => 2 H+ + Hexanoate (n-C6:0) + NADH in the cytosol. Aldehyde dehydrogenase  hexanal  NAD (EC 1.2.1.3, 1.2.1.36, 1.2.1.48), no gene assigned.
- L-Arabinose + H+ + NADPH <=> NADP+ + L Arabinitol in the cytosol. Arabinose reductase (EC 1.1.1.2, 1.1.1.21), encoded by WP_039811931.1.
- 2 Glyoxylate + H+ => CO2 + 2 Hydroxy 3 oxopropanoate in the cytosol. Glyoxalate carboligase (EC 4.1.1.47), no gene assigned.
- (R)-Glycerate + NAD+ <=> H+ + NADH + 2 Hydroxy 3 oxopropanoate in the cytosol. 2 hydroxy 3 oxopropionate reductase  NAD (EC 1.1.1, 1.1.1.60), encoded by WP_039808559.1.
- ATP + D Gluconate => 6-Phospho-D-gluconate + ADP + H+ in the cytosol. Gluconokinase (EC 2.7.1.12), encoded by WP_039814018.1.
- 2 H2O + Dextrin => 2 D-Glucose in the cytosol. Maltodextrin glucosidase  dextrin, encoded by WP_039811269.1.
- FADH2 [cytosol] + 2 H+ [extracellular space] + Menaquinone 7 [cytosol] => FAD [cytosol] + 2 H+ [cytosol] + Menaquinol 7 [cytosol]. Succinate dehydrogenase, encoded by WP_039810189.1 and WP_039810192.1 and WP_039810195.1.